Fructose and mannose metabolism - Streptococcus cristatus
KEGG pathway soi00051
Organism: Streptococcus cristatus (Prokaryotes > Bacteria > Bacilli > Streptococcus)
Projected from a reference pathway through KEGG orthologs, so not all of it need apply to this organism.
Class: Metabolism > Carbohydrate metabolism

Reactions:
- D-Fructose 6-phosphate <=> D-Mannose 6-phosphate. D-Mannose 6-phosphate <=> D-Fructose 6-phosphate (R00772, EC 5.3.1.8). Catalysed by mannose-6-phosphate isomerase: I872_02390.
- D-Fructose => D-Fructose 6-phosphate. ATP + D-Fructose <=> ADP + D-Fructose 6-phosphate (R00760, EC 2.7.1.4). Catalysed by fructokinase: I872_08395.
- D-Fructose 6-phosphate => D-Fructose 1,6-bisphosphate. ATP + D-Fructose 6-phosphate <=> ADP + D-Fructose 1,6-bisphosphate (R00756, EC 2.7.1.11). Catalysed by 6-phosphofructokinase 1: I872_06895.
- D-Fructose 1,6-bisphosphate <=> D-Glyceraldehyde 3-phosphate. D-Fructose 1,6-bisphosphate <=> Glycerone phosphate + D-Glyceraldehyde 3-phosphate (R01068, EC 4.1.2.13). Catalysed by fructose-bisphosphate aldolase, class II: I872_08015.
- D-Glyceraldehyde 3-phosphate <=> Glycerone phosphate (R01015, EC 5.3.1.1). Catalysed by triosephosphate isomerase (TIM): tpiA (I872_02720).
- D-Fructose 1-phosphate <=> Glycerone phosphate + D-Glyceraldehyde (R02568, EC 4.1.2.13). Catalysed by fructose-bisphosphate aldolase, class II: I872_08015.
- D-Fructose 1-phosphate => D-Fructose 1,6-bisphosphate. ATP + D-Fructose 1-phosphate <=> ADP + D-Fructose 1,6-bisphosphate (R13203, EC 2.7.1.56). Catalysed by 1-phosphofructokinase: I872_05250.
- D-Fructose => D-Fructose 1-phosphate. Protein N(pi)-phospho-L-histidine + D-Fructose <=> Protein histidine + D-Fructose 1-phosphate (R03232, EC 2.7.1.202). Catalysed by fructose PTS system EIIBC or EIIC component: I872_05245.
- D-Mannose => D-Mannose 6-phosphate. Protein N(pi)-phospho-L-histidine + D-Mannose <=> Protein histidine + D-Mannose 6-phosphate (R02630, EC 2.7.1.191). Catalysed by mannose PTS system EIIA component: I872_00205; mannose PTS system EIIAB component: I872_08480; mannose PTS system EIIC component: I872_00195, I872_08485; mannose PTS system EIID component: I872_00200, I872_08490.
